One subsystem of EMBL GEMs Chondromyces apiculatus DSM 436, a genome-scale metabolic model of Chondromyces apiculatus DSM 436: 4 reactions and 5 genes.
The model file names no subsystems; reactions are grouped by the subsystem or pathway that their identifiers have in BiGG, VMH, KEGG or MetaCyc, so a group may be only a fragment of its pathway.

1. Glutamine synthetase, EC 6.3.1.2
   ATP + L-Glutamate + Ammonium -> ADP + L-Glutamine + H+ + Phosphate  (cytosol)
   Genes: WP_044241123.1

2. Glutamate synthase (NADPH), EC 1.4.1.13
   2-Oxoglutarate + L-Glutamine + H+ + NADPH -> 2 L-Glutamate + NADP+  (cytosol)
   Genes: WP_044247112.1 and WP_081865405.1

3. Glutamate dehydrogenase  NAD, EC 1.4.1.4
   L-Glutamate + H2O + NAD+ -> 2-Oxoglutarate + H+ + NADH + Ammonium  (cytosol)
   Genes: WP_044239514.1 or WP_081864931.1

4. Glutamate dehydrogenase (NADP), EC 1.4.1.4
   L-Glutamate + H2O + NADP+ <-> 2-Oxoglutarate + H+ + NADPH + Ammonium  (cytosol)
   Genes: WP_081864931.1

Subsystem: Glutamate metabolism